XMP biosynthesis via de novo pathway in Stieleria varia

Class: Purine metabolism. Proteins placed by automatic annotation (unreviewed entries).

Sub-pathway: XMP from IMP
Step 1 of 1: IMP dehydrogenase (EC 1.1.1.205). Genes: guaB_1 (Pla52n_27550, A0A5C6AXS3)
  IMP + NAD(+) + H2O = XMP + NADH + H(+) [RHEA:11708]
